Enterobacter asburiae 2023CK-01510

Carbohydrate-active enzymes of this genome, by CAZy family (locus or protein name [GenBank protein]).
Taxonomy ID: 61645
Lineage: cellular organisms; Bacteria; Pseudomonadati; Pseudomonadota; Gammaproteobacteria; Enterobacterales; Enterobacteriaceae; Enterobacter; Enterobacter cloacae complex
Glycoside Hydrolases (GH) in 65 proteins; GlycosylTransferases (GT) in 44 proteins; Polysaccharide Lyases (PL) in 1 proteins; Carbohydrate Esterases (CE) in 7 proteins; Carbohydrate-Binding Modules (CBM) in 11 proteins

GH1 (7): U3C44_14215 [XLC32428.1]; U3C44_16120 [XLC32778.1]; U3C44_06670 [XLC35124.1]; U3C44_00215 [XLC33942.1]; U3C44_18125 (BglA) [XLC33147.1]; U3C44_14695 [XLC32518.1]; U3C44_17360 [XLC33005.1]
GH2 (2): U3C44_04850 [XLC34799.1]; U3C44_11160 [XLC35956.1]
GH3 (3): U3C44_08990 [XLC35550.1]; U3C44_08335 (NagZ) [XLC36015.1]; U3C44_14655 (BglX) [XLC32511.1]
GH4 (3): U3C44_00075 [XLC33915.1]; U3C44_08770 [XLC35509.1]; U3C44_16335 [XLC32820.1]
GH5 (1): U3C44_02565 [XLC34371.1]
GH8 (2): U3C44_21090 (BcsZ) [XLC36128.1]; U3C44_21130 [XLC33697.1]
GH13 (6): U3C44_02335 (TreC) [XLC34331.1]; U3C44_10605 [XLC35855.1]; U3C44_00760 [XLC34044.1]; U3C44_13760 (AmyA) [XLC36063.1]; U3C44_11980 [XLC32014.1]; U3C44_11065 (TreY) [XLC35937.1]
GH18 (1): U3C44_08610 [XLC35478.1]
GH18+CBM5+CBM5 (1): U3C44_07125 [XLC35205.1]
GH19+CBM73 (1): U3C44_07135 [XLC35207.1]
GH20 (1): U3C44_02355 [XLC34334.1]
GH23 (5): U3C44_12790 (EmtA) [XLC32167.1]; U3C44_03065 (SltY) [XLC34464.1]; U3C44_18360 (MltC) [XLC36100.1]; U3C44_07130 (IagB) [XLC35206.1]; U3C44_16470 (MltF) [XLC32847.1]
GH23+CBM50+CBM50 (1): U3C44_04030 (MltD) [XLC34642.1]
GH24 (4): U3C44_19080 [XLC33321.1]; U3C44_01495 [XLC34177.1]; U3C44_13550 [XLC32308.1]; U3C44_05285 [XLC34878.1]
GH31 (2): U3C44_06695 [XLC35129.1]; U3C44_00410 (YicI) [XLC33977.1]
GH32 (1): U3C44_11225 [XLC31869.1]
GH36 (1): U3C44_19440 [XLC33388.1]
GH37 (2): U3C44_21015 [XLC33678.1]; U3C44_12770 [XLC32163.1]
GH43 (1): U3C44_03560 [XLC34558.1]
GH65 (1): U3C44_11945 [XLC32007.1]
GH73 (4): U3C44_00765 [XLC34045.1]; U3C44_08205 (FlgJ) [XLC35402.1]; U3C44_12605 (TssI) [XLC32130.1]; U3C44_22815 (FlgJ) [XLC36343.1]
GH77 (1): U3C44_20690 (MalQ) [XLC33620.1]
GH102 (1): U3C44_17735 (MltA) [XLC33078.1]
GH103 (1): U3C44_17280 (MltB) [XLC32989.1]
GH186 (2): U3C44_10670 [XLC35867.1]; U3C44_08050 (MdoG) [XLC35371.1]
GHnc (2): U3C44_00105 [XLC33921.1]; U3C44_22595 [XLC36283.1]
GT2 (13): U3C44_21100 (BcsA) [XLC33692.1]; U3C44_20830 [XLC33645.1]; U3C44_00520 [XLC33997.1]; U3C44_14350 (WcaE) [XLC32455.1]; U3C44_11130 [XLC35950.1]; U3C44_00530 [XLC33999.1]; U3C44_08055 (MdoH) [XLC35372.1]; U3C44_20905 (ArnC) [XLC36123.1]; U3C44_14370 (WcaA) [XLC32459.1]; U3C44_14240 [XLC32433.1]; U3C44_00605 [XLC34014.1]; U3C44_00560 [XLC34005.1]; U3C44_18460 (PgaC) [XLC33206.1]
GT4 (5): U3C44_00540 [XLC34001.1]; U3C44_00535 [XLC34000.1]; U3C44_14325 (WcaI) [XLC32450.1]; U3C44_00600 [XLC34013.1]; U3C44_14295 (WcaL) [XLC32444.1]
GT5 (1): U3C44_20730 (GlgA) [XLC36120.1]
GT9 (3): U3C44_00545 (RfaQ) [XLC34002.1]; U3C44_00570 (RfaC) [XLC34007.1]; U3C44_00575 (RfaF) [XLC34008.1]
GT17 (1): U3C44_13055 [XLC32216.1]
GT19 (1): U3C44_03880 (LpxB) [XLC34619.1]
GT20 (1): U3C44_13355 (OtsA) [XLC32276.1]
GT26 (1): U3C44_21420 (WecG) [XLC33741.1]
GT28 (1): U3C44_03460 (MurG) [XLC34538.1]
GT30 (1): U3C44_00525 (WaaA) [XLC33998.1]
GT35 (2): U3C44_20695 (MalP) [XLC33621.1]; U3C44_20725 (GlgP) [XLC33627.1]
GT51 (4): U3C44_19760 (MtgA) [XLC33447.1]; U3C44_03725 (MrcB) [XLC34588.1]; U3C44_16320 (PbpC) [XLC32817.1]; U3C44_20595 (MrcA) [XLC33601.1]
GT56 (1): U3C44_21430 [XLC33743.1]
GT83 (1): U3C44_20890 (ArnT) [XLC33657.1]
GT84+GH189+GH94 (1): U3C44_16835 [XLC32908.1]
GT85 (1): U3C44_11685 [XLC31960.1]
GT119 (2): U3C44_03455 (FtsW) [XLC34537.1]; U3C44_05890 (MrdB) [XLC34989.1]
GT120 (1): U3C44_21425 (WzyE) [XLC33742.1]
GT121 (1): U3C44_00555 [XLC34004.1]
GT130 (1): U3C44_14235 (WzY) [XLC32432.1]
GTnc (1): U3C44_14360 (WcaC) [XLC32457.1]
PL17 (1): U3C44_23400 [XLC36221.1]
CE4 (1): U3C44_07730 (PuuE) [XLC36011.1]
CE4+GH153 (1): U3C44_18455 (PgaB) [XLC33205.1]
CE8 (1): U3C44_06395 [XLC35070.1]
CE9 (2): U3C44_06040 (NagA) [XLC35010.1]; U3C44_19425 (NagA) [XLC33385.1]
CE11 (1): U3C44_03490 (LpxC) [XLC34544.1]
CEnc (1): U3C44_08775 (ChbG) [XLC35510.1]
CBM34+GH13 (1): U3C44_04540 (MalZ) [XLC34738.1]
CBM48+GH13 (3): U3C44_20740 (GlgX) [XLC33629.1]; U3C44_11070 (TreZ) [XLC35938.1]; U3C44_11060 (GlgX) [XLC35936.1]
CBM50 (3): U3C44_17495 (NlpD) [XLC33031.1]; U3C44_13135 (MepM) [XLC32232.1]; U3C44_18055 (ActS) [XLC33134.1]
CBMnc+GH13 (1): U3C44_20745 (GlgB) [XLC33630.1]